Pentose phosphate pathway in Bacteroides uniformis ERR1022412
Subsystem of AGORA2 Bacteroides uniformis ERR1022412, a genome-scale metabolic model of Bacteroides uniformis ERR1022412, version 2.01. It holds 21 reactions and 27 genes.

- ATP + 2-deoxy-D-ribose -> 2-deoxy-D-ribose 5-phosphate(2-) + ADP + proton in the cytosol. Deoxyribokinase (EC 2.7.1.15), encoded by ERR1022412.contigs.RAST.CDS.1849 or ERR1022412.contigs.RAST.CDS.2050 or ERR1022412.contigs.RAST.CDS.2278 or ERR1022412.contigs.RAST.CDS.1024 or ERR1022412.contigs.RAST.CDS.1023. Rhea 30874; KEGG R02750; MetaNetX MNXR97781.
- 2-deoxy-D-ribose 5-phosphate(2-) <-> Acetaldehyde + Glyceraldehyde 3-phosphate in the cytosol. 2-Deoxy-D-ribose-5-phosphate acetaldehyde-lyase (EC 4.1.2.4), encoded by ERR1022412.contigs.RAST.CDS.1650. MetaNetX MNXR50871.
- Glyceraldehyde 3-phosphate + Sedoheptulose 7-phosphate <-> D-Erythrose 4-phosphate + D-Fructose 6-phosphate in the cytosol. Transaldolase (EC 2.2.1.2), encoded by ERR1022412.contigs.RAST.CDS.3566. KEGG R01827; MetaNetX MNXR104715.
- Sedoheptulose 1,7-bisphosphate <-> Dihydroxyacetone phosphate + D-Erythrose 4-phosphate in the cytosol. Sedoheptulose 1,7-bisphosphate D-glyceraldehyde-3-phosphate-lyase (EC 4.1.2.13), encoded by ERR1022412.contigs.RAST.CDS.3416. MetaNetX MNXR2186.
- D-Erythrose 4-phosphate + D-xylulose 5-phosphate(2-) <-> D-Fructose 6-phosphate + Glyceraldehyde 3-phosphate in the cytosol. Transketolase (EC 2.2.1.1), encoded by ERR1022412.contigs.RAST.CDS.3323. KEGG R01830; MetaNetX MNXR104869.
- alpha-D-Ribose 5-phosphate + D-xylulose 5-phosphate(2-) <-> Glyceraldehyde 3-phosphate + Sedoheptulose 7-phosphate in the cytosol. Transketolase (EC 2.2.1.1), encoded by ERR1022412.contigs.RAST.CDS.3323. MetaNetX MNXR104868.
- ATP + Sedoheptulose 7-phosphate -> ADP + proton + Sedoheptulose 1,7-bisphosphate in the cytosol. ATPSedoheptulose 7-phosphate 1-phosphotransferase (EC 2.7.1.11), encoded by ERR1022412.contigs.RAST.CDS.2090 or ERR1022412.contigs.RAST.CDS.1203. MetaNetX MNXR4174.
- 2-Dehydro-3-deoxy-D-gluconate 6-phosphate -> Glyceraldehyde 3-phosphate + Pyruvate in the cytosol. 2-dehydro-3-deoxy-phosphogluconate aldolase (EC 4.1.2.14), no gene assigned.
- Gluconolactone + Water <-> D-gluconate + proton in the cytosol. D-Glucono-1,5-lactone lactonohydrolase (EC 3.1.1.17), encoded by ERR1022412.contigs.RAST.CDS.4013 or ERR1022412.contigs.RAST.CDS.4014. MetaNetX MNXR5689.
- beta-D-glucose 6-phosphate + Nicotinamide adenine dinucleotide phosphate <-> 6-phospho-D-glucono-1,5-lactone + proton + Nicotinamide adenine dinucleotide phosphate - reduced in the cytosol. beta-D-Glucose-6-phosphateNADP+ 1-oxoreductase (EC 1.1.1.49), encoded by ERR1022412.contigs.RAST.CDS.824. MetaNetX MNXR2456.
- 6-phospho-D-glucono-1,5-lactone + Water -> 6-Phospho-D-gluconate + proton in the cytosol. 6-Phosphogluconolactonase (EC 3.1.1.31), encoded by ERR1022412.contigs.RAST.CDS.823. Rhea 12559; KEGG R02035; MetaNetX MNXR102539.
- 6-Phospho-D-gluconate + Nicotinamide adenine dinucleotide phosphate -> Carbon dioxide + Nicotinamide adenine dinucleotide phosphate - reduced + D-ribulose 5-phosphate(2-) in the cytosol. Phosphogluconate Dehydrogenase (EC 1.1.1.351, 1.1.1.44), encoded by ERR1022412.contigs.RAST.CDS.825. Rhea 10119; KEGG R01528; MetaNetX MNXR100389.
- D-ribulose 5-phosphate(2-) <-> D-xylulose 5-phosphate(2-) in the cytosol. Ribulose 5-Phosphate 3-Epimerase (EC 5.1.3.1), encoded by ERR1022412.contigs.RAST.CDS.4346. KEGG R01529; MetaNetX MNXR104083.
- alpha-D-Ribose 5-phosphate <-> D-ribulose 5-phosphate(2-) in the cytosol. Ribose-5-Phosphate Isomerase (EC 5.3.1.6), encoded by (ERR1022412.contigs.RAST.CDS.2923 or ERR1022412.contigs.RAST.CDS.3208) or ERR1022412.contigs.RAST.CDS.3324. MetaNetX MNXR104084.
- 6-Phospho-D-gluconate + Nicotinamide adenine dinucleotide -> Carbon dioxide + Nicotinamide adenine dinucleotide - reduced + D-ribulose 5-phosphate(2-) in the cytosol. phosphogluconate dehydrogenase, NAD-dependent, encoded by ERR1022412.contigs.RAST.CDS.825. MetaNetX MNXR22552.
- D-Glucose 6-phosphate + Nicotinamide adenine dinucleotide phosphate -> 6-phospho-D-glucono-1,5-lactone + proton + Nicotinamide adenine dinucleotide phosphate - reduced in the cytosol. glucose 6-phosphate dehydrogenase, encoded by ERR1022412.contigs.RAST.CDS.824.
- ATP + D-ribose -> ADP + proton + alpha-D-Ribose 5-phosphate in the cytosol. Ribokinase (EC 2.7.1.15), encoded by ERR1022412.contigs.RAST.CDS.2050 or ERR1022412.contigs.RAST.CDS.1849 or ERR1022412.contigs.RAST.CDS.2278 or ERR1022412.contigs.RAST.CDS.1024 or ERR1022412.contigs.RAST.CDS.1023. MetaNetX MNXR103431.
- ATP + alpha-D-Ribose 5-phosphate <-> AMP + proton + 5-Phospho-alpha-D-ribose 1-diphosphate in the cytosol. Phosphoribosylpyrophosphate Synthetase (EC 2.7.6.1), encoded by ERR1022412.contigs.RAST.CDS.2919. MetaNetX MNXR103215.
- ATP + D-ribulose -> ADP + proton + D-ribulose 5-phosphate(2-) in the cytosol. D-Ribulokinase (EC 2.7.1.47), encoded by ERR1022412.contigs.RAST.CDS.3321 or ERR1022412.contigs.RAST.CDS.101 or ERR1022412.contigs.RAST.CDS.43 or ERR1022412.contigs.RAST.CDS.37 or ERR1022412.contigs.RAST.CDS.116.
- ATP + L-Ribulose -> ADP + proton + L-Ribulose 5-phosphate in the cytosol. L-ribulokinase (L-ribulose) (EC 2.7.1.16), encoded by ERR1022412.contigs.RAST.CDS.3321 or ERR1022412.contigs.RAST.CDS.101 or ERR1022412.contigs.RAST.CDS.43 or ERR1022412.contigs.RAST.CDS.37 or ERR1022412.contigs.RAST.CDS.116. MetaNetX MNXR5448.
- ATP + D-xylulose -> ADP + proton + D-xylulose 5-phosphate(2-) in the cytosol. Xylulokinase (EC 2.7.1.17), encoded by ERR1022412.contigs.RAST.CDS.3927. KEGG R01639; MetaNetX MNXR105255.

Genes: ERR1022412.contigs.RAST.CDS.1849, ERR1022412.contigs.RAST.CDS.2050, ERR1022412.contigs.RAST.CDS.2278, ERR1022412.contigs.RAST.CDS.1024, ERR1022412.contigs.RAST.CDS.1023, ERR1022412.contigs.RAST.CDS.1650, ERR1022412.contigs.RAST.CDS.3416, ERR1022412.contigs.RAST.CDS.4013, ERR1022412.contigs.RAST.CDS.4014, ERR1022412.contigs.RAST.CDS.824, ERR1022412.contigs.RAST.CDS.825, ERR1022412.contigs.RAST.CDS.2090, ERR1022412.contigs.RAST.CDS.1203, ERR1022412.contigs.RAST.CDS.823, ERR1022412.contigs.RAST.CDS.2919, ERR1022412.contigs.RAST.CDS.3321, ERR1022412.contigs.RAST.CDS.101, ERR1022412.contigs.RAST.CDS.43, ERR1022412.contigs.RAST.CDS.37, ERR1022412.contigs.RAST.CDS.116, ERR1022412.contigs.RAST.CDS.4346, ERR1022412.contigs.RAST.CDS.2923, ERR1022412.contigs.RAST.CDS.3208, ERR1022412.contigs.RAST.CDS.3324, ERR1022412.contigs.RAST.CDS.3566, ERR1022412.contigs.RAST.CDS.3323, ERR1022412.contigs.RAST.CDS.3927